Organism: Hallella multisaccharivorax DSM 17128. Proteins placed by automatic annotation (unreviewed entries).

Member: beta-ketoacyl-[acyl-carrier-protein] synthase III (EC 2.3.1.180). Genes: fabH (Premu_0954, F8N7P7)
  malonyl-[ACP] + acetyl-CoA + H(+) = 3-oxobutanoyl-[ACP] + CO2 + CoA [RHEA:12080]
Member: 3-oxoacyl-[acyl-carrier-protein] reductase (EC 1.1.1.100). Genes: Premu_2324 (F8N997)
  a (3R)-hydroxyacyl-[ACP] + NADP(+) = a 3-oxoacyl-[ACP] + NADPH + H(+) [RHEA:17397]
Member: beta-ketoacyl-[acyl-carrier-protein] synthase I (EC 2.3.1.41); beta-ketoacyl-[acyl-carrier-protein] synthase II (EC 2.3.1.179). Genes: Premu_0650 (F8N5W1)
  a fatty acyl-[ACP] + malonyl-[ACP] + H(+) = a 3-oxoacyl-[ACP] + holo-[ACP] + CO2 [RHEA:22836]
  (9Z)-hexadecenoyl-[ACP] + malonyl-[ACP] + H(+) = 3-oxo-(11Z)-octadecenoyl-[ACP] + holo-[ACP] + CO2 [RHEA:55040]
Other members. Genes: acpP (Premu_0649, F8N5W0), acpP (Premu_1991, F8N773)

Pathway: fatty acid biosynthesis (lipid metabolism) in Hallella multisaccharivorax DSM 17128.
